# Predicted complex PHF21A-RCOR2-RCOR3
Organism: Homo sapiens
Complex Portal accession: CPX-13149

Components:
UniProt O60344
RCOR2 (REST corepressor 2, UniProt Q8IZ40)
PHF21A (PHD finger protein 21A, UniProt Q96BD5)
RCOR3 (REST corepressor 3, UniProt Q9P2K3)

hu.MAP: huMAP3_02683.1
Evidence: machine learning method evidence used in automatic assertion (ECO:0008004)